A KEGG organism pathway
Organism: Miniopterus natalensis (Natal long-fingered bat) (Eukaryotes > Animals > Mammals > Chiroptera)
The steps and any description are KEGG's general ones. This genome's genes are matched to them by orthology.

## Interactions and regulation (reference wiring, genes placed by orthology)
- FABP2 binds Fatty acid.
- FABP1 binds Fatty acid.

## Genes
- ACAT2 (107535723): acetyl-CoA acetyltransferase, cytosolic [K00626; EC 2.3.1.9]
- ACAT1 (107541211): acetyl-CoA acetyltransferase, mitochondrial [K00626; EC 2.3.1.9]
- PLA2G10 (107524380): group 10 secretory phospholipase A2-like [K01047; EC 3.1.1.4]
- PLA2G3 (107526176): LOW QUALITY PROTEIN: group 3 secretory phospholipase A2 [K01047; EC 3.1.1.4]
- PLA2G1B (107528479): phospholipase A2 [K01047; EC 3.1.1.4]
- PLA2G12A (107534370): group XIIA secretory phospholipase A2 [K01047; EC 3.1.1.4]
- PLA2G2A (107538317): phospholipase A2, membrane associated [K01047; EC 3.1.1.4]
- PLA2G2E (107538382): group IIE secretory phospholipase A2 [K01047; EC 3.1.1.4]
- PLA2G2C (107538385): putative inactive group IIC secretory phospholipase A2 [K01047; EC 3.1.1.4]
- PLA2G2F (107538464): group IIF secretory phospholipase A2 [K01047; EC 3.1.1.4]
- PLA2G5 (107538466): calcium-dependent phospholipase A2 [K01047; EC 3.1.1.4]
- PLA2G2D (107538467): group IID secretory phospholipase A2 [K01047; EC 3.1.1.4]
- PLA2G12B (107545802): group XIIB secretory phospholipase A2-like protein [K01047; EC 3.1.1.4]
- PLPP1 (107527147): phospholipid phosphatase 1 [K01080; EC 3.1.3.4, 3.1.3.113, 3.1.3.114, 3.1.3.115]
- PLPP3 (107530656): phospholipid phosphatase 3 [K01080; EC 3.1.3.4, 3.1.3.113, 3.1.3.114, 3.1.3.115]
- PLPP2 (107538563): phospholipid phosphatase 2 isoform X1 [K01080; EC 3.1.3.4, 3.1.3.113, 3.1.3.114, 3.1.3.115]
- ABCA1 (107546564): ATP-binding cassette, subfamily A (ABC1), member 1 [K05641]
- ABCG5 (107530338): ATP-binding cassette, subfamily G (WHITE), member 5 (sterolin 1) [K05683]
- ABCG8 (107530337): ATP-binding cassette, subfamily G (WHITE), member 8 (sterolin 2) [K05684]
- CD36 (107527173): platelet glycoprotein 4 [K06259]
- SLC27A1 (107534343): long-chain fatty acid transport protein 1 [K08745; EC 6.2.1.-]
- SLC27A4 (107536191): long-chain fatty acid transport protein 4 [K08745; EC 6.2.1.-]
- FABP1 (107528647): fatty acid-binding protein, liver [K08750]
- FABP2 (107527839): fatty acid-binding protein, intestinal [K08751]
- APOA1 (107530785): apolipoprotein A-I [K08757]
- APOA4 (107530787): apolipoprotein A-IV [K08760]
- DGAT1 (107539955): diacylglycerol O-acyltransferase 1 [K11155; EC 2.3.1.20, 2.3.1.75, 2.3.1.76]
- DGAT2 (107524453): diacylglycerol O-acyltransferase 2 [K11160; EC 2.3.1.20, 2.3.1.75]
- CEL (107524694): bile salt-activated lipase [K12298; EC 3.1.1.3, 3.1.1.13]
- AGPAT2 (107535575): 1-acyl-sn-glycerol-3-phosphate acyltransferase beta [K13509; EC 2.3.1.51]
- AGPAT1 (107538983): 1-acyl-sn-glycerol-3-phosphate acyltransferase alpha isoform X1 [K13509; EC 2.3.1.51]
- SCARB1 (107529684): scavenger receptor class B member 1 [K13885]
- PNLIP (107536436): pancreatic triacylglycerol lipase [K14073; EC 3.1.1.3]
- PNLIPRP1 (107536439): inactive pancreatic lipase-related protein 1 [K14074; EC 3.1.1.3]
- PNLIPRP2 (107536437): pancreatic lipase-related protein 2 [K14075; EC 3.1.1.3]
- LIPF (107543260): gastric triacylglycerol lipase [K14452; EC 3.1.1.3]
- GOT2 (107532258): aspartate aminotransferase, mitochondrial [K14455; EC 2.6.1.1]
- MOGAT3 (107526563): 2-acylglycerol O-acyltransferase 3 [K14456; EC 2.3.1.20, 2.3.1.22]
- MOGAT2 (107524490): 2-acylglycerol O-acyltransferase 2 [K14457; EC 2.3.1.22]
- CLPS (107545595): colipase [K14460]
- NPC1L1 (107542051): Niemann-Pick C1-like protein 1 [K14461]
- APOB (107546375): apolipoprotein B-100 [K14462]
- MTTP (107545528): microsomal triglyceride transfer protein large subunit [K14463]

The pathway described above: Fat digestion and absorption - Miniopterus natalensis (Natal long-fingered bat)
KEGG pathway mna04975
Class: Organismal Systems > Digestive system
